Pathway: Other glycan degradation - Parasphingorhabdus cellanae
KEGG pathway parj00511
Organism: Parasphingorhabdus cellanae (Prokaryotes > Bacteria > Alphaproteobacteria > Parasphingorhabdus)
Projected from a reference pathway through KEGG orthologs, so not all of it need apply to this organism.
Only part of this genome's gene assignments is listed here.
Class: Metabolism > Glycan biosynthesis and metabolism

[Genes]
  J4G78_05860: hypothetical protein [K01190; EC 3.2.1.23]
